Organism: Alloactinosynnema L-07, genome GCF_900070365.1 (Actinomycetota); 11 of 14 orthologous groups of one pathway present.

- GlnS, Glutamyl-tRNA synthetase (COG0008; EC 6.1.1.17): BN1701_RS18085 (WP_054050394.1, 494 aa)
- HemA, Glutamyl-tRNA reductase (COG0373; EC 1.2.1.70): BN1701_RS24190 (WP_054052490.1, 437 aa)
- HemL, Glutamate-1-semialdehyde aminotransferase (COG0001; EC 5.4.3.8): BN1701_RS00685 (WP_054044482.1, 490 aa), BN1701_RS00690 (WP_054044484.1, 492 aa), BN1701_RS24140 (WP_054052471.1, 440 aa)
- HemB, Delta-aminolevulinic acid dehydratase (porphobilinogen synthase) (COG0113; EC 4.2.1.24): BN1701_RS24175 (WP_054052483.1, 323 aa)
- HemC, Porphobilinogen deaminase (COG0181; EC 2.5.1.61): BN1701_RS24185 (WP_054052488.1, 311 aa)
- HemD, Uroporphyrinogen-III synthase (COG1587; EC 4.2.1.75): BN1701_RS24180 (WP_054052486.1, 510 aa), BN1701_RS31580 (WP_231949769.1, 385 aa)
- HemE, Uroporphyrinogen-III decarboxylase (COG0407; EC 4.1.1.37): BN1701_RS04255 (WP_054045690.1, 361 aa)
- HemN, Coproporphyrinogen III oxidase, SAM-dependent (COG0635; EC 1.3.98.3): BN1701_RS02640 (WP_054045127.1, 404 aa)
- HemY, Protoporphyrinogen IX oxidase (COG1232; EC 1.3.3.4): BN1701_RS04260 (WP_054055603.1, 464 aa), BN1701_RS20840 (WP_054051380.1, 442 aa)
- HemH, Protoheme ferro-lyase (ferrochelatase) (COG0276; EC 4.99.1.1): BN1701_RS05835 (WP_157367782.1, 340 aa)
- CysG2, Siroheme synthase (precorrin-2 oxidase/ferrochelatase domain) (COG1648; EC 1.3.1.76): BN1701_RS16620 (WP_054049898.1, 405 aa)
Not found in this genome: HemF (COG0408), FldA (COG0716), HemJ (COG1981)

Pathway or system: Heme biosynthesis.
